Organism: Triticum aestivum
Source: MapMan bin assignment (PLAZA 5.0)

T3-class gamma-glutamyl transpeptidase (8):
- LOC123045645 (glutathione hydrolase 1)
- LOC123053514 (glutathione hydrolase 1)
- LOC123056738 (glutathione hydrolase 3)
- LOC123060162 (glutathione hydrolase 3)
- LOC123068645 (glutathione hydrolase 3)
- LOC123076107 (glutathione hydrolase 3-like)
- LOC123077170 (glutathione hydrolase 3)
- LOC123189408 (glutathione hydrolase 1)

MapMan bin: Protein homeostasis > proteolysis > threonine-type peptidase activities
Identifier: 19.4.4
Parent bin: Protein homeostasis > proteolysis
Child terms with annotated genes: Protein homeostasis > proteolysis > threonine-type peptidase activities > T3-class gamma-glutamyl transpeptidase (GGT) (8)
